Trehalose biosynthesis in Eoetvoesiella caeni

Class: Glycan biosynthesis. Proteins placed by automatic annotation (unreviewed entries).

Other members. Genes: DFR37_101326 (A0A366HJT1)
